L-arginine biosynthesis in Nyssa sinensis

Class: Amino-acid biosynthesis. Proteins placed by automatic annotation (unreviewed entries).

Sub-pathway: N(2)-acetyl-L-ornithine from L-glutamate
Step 1 of 4: amino-acid N-acetyltransferase (EC 2.3.1.1). Genes: F0562_013050 (A0A5J4ZX00)
  L-glutamate + acetyl-CoA = N-acetyl-L-glutamate + CoA + H(+) [RHEA:24292]
Step 1 of 4: amino-acid N-acetyltransferase (EC 2.3.1.1); glutamate N-acetyltransferase (EC 2.3.1.35). Genes: F0562_016355 (A0A5J4ZP70)
  L-glutamate + acetyl-CoA = N-acetyl-L-glutamate + CoA + H(+) [RHEA:24292]
  N(2)-acetyl-L-ornithine + L-glutamate = N-acetyl-L-glutamate + L-ornithine [RHEA:15349]
Step 3 of 4: N-acetyl-gamma-glutamyl-phosphate reductase (EC 1.2.1.38). Genes: F0562_020647 (A0A5J5BWD2)
  N-acetyl-L-glutamate 5-semialdehyde + phosphate + NADP(+) = N-acetyl-L-glutamyl 5-phosphate + NADPH + H(+) [RHEA:21588]
Step 4 of 4: acetylornithine transaminase (EC 2.6.1.11). Genes: F0562_024553 (A0A5J5BD03), F0562_023112 (A0A5J5BI60)
  N(2)-acetyl-L-ornithine + 2-oxoglutarate = N-acetyl-L-glutamate 5-semialdehyde + L-glutamate [RHEA:18049]

Not placed at a step:
Other members. Genes: F0562_024384 (A0A5J5BG46), F0562_023291 (A0A5J5BHF0)
